MapMan bin: Lipid metabolism > glycerolipid biosynthesis > phosphatidylethanolamine > mitochondrial phosphatidylserine decarboxylation pathway > phosphatidylserine-transfer-dependent route > UPS2-Mdm35 phospholipid transfer complex > component UPS2
Species: Dioscorea dumetorum
Database: MapMan bin assignment (PLAZA 5.0)
Identifier: 5.2.4.3.1.1.1
Parent bin: Lipid metabolism > glycerolipid biosynthesis > phosphatidylethanolamine > mitochondrial phosphatidylserine decarboxylation pathway > phosphatidylserine-transfer-dependent route > UPS2-Mdm35 phospholipid transfer complex

Genes assigned to this bin (2):
- DDU871G0017
- DDU888G0003
